Multi-process regulation > UPR (Unfolded Protein Response) signalling > S1P/S2P-bZIP17/28 pathway > transcription factor (bZIP17/28)
Davidia involucrata, MapMan bin assignment (PLAZA 5.0)

Identifier: 27.11.2.3
Parent bin: Multi-process regulation > UPR (Unfolded Protein Response) signalling > S1P/S2P-bZIP17/28 pathway

Genes assigned to this bin (2):
- Dinv20764
- Dinv36122
